# Sopen11g025790 targets (part 2 of 4)

Organism: Solanum pennellii
Source: PlantRegMap
Method: promoter scan with the factor's binding motif, no further support

Genes with the motif in their promoter, continued:
Sopen03g003550, Sopen03g003660, Sopen03g003770, Sopen03g003810, Sopen03g003830, Sopen03g003930, Sopen03g003940, Sopen03g003950, Sopen03g004070, Sopen03g004100, Sopen03g004130, Sopen03g004140, Sopen03g004150, Sopen03g004250, Sopen03g004260, Sopen03g004310, Sopen03g004390, Sopen03g004460, Sopen03g004720, Sopen03g004760, Sopen03g004790, Sopen03g004900, Sopen03g004910, Sopen03g005030, Sopen03g005090,
Sopen03g005150, Sopen03g005160, Sopen03g005230, Sopen03g005490, Sopen03g005500, Sopen03g005530, Sopen03g005610, Sopen03g005620, Sopen03g005630, Sopen03g005690, Sopen03g005760, Sopen03g005780, Sopen03g005850, Sopen03g006000, Sopen03g006180, Sopen03g006190, Sopen03g006230, Sopen03g006250, Sopen03g006550, Sopen03g006810, Sopen03g006820, Sopen03g006860, Sopen03g006940, Sopen03g007020, Sopen03g007180,
Sopen03g007420, Sopen03g007470, Sopen03g007500, Sopen03g007560, Sopen03g007600, Sopen03g007660, Sopen03g007750, Sopen03g007790, Sopen03g007840, Sopen03g007960, Sopen03g008030, Sopen03g008240, Sopen03g008370, Sopen03g008410, Sopen03g008460, Sopen03g008490, Sopen03g008540, Sopen03g008590, Sopen03g008660, Sopen03g008680, Sopen03g008900, Sopen03g008910, Sopen03g008940, Sopen03g008960, Sopen03g009180,
Sopen03g009250, Sopen03g009300, Sopen03g009500, Sopen03g009610, Sopen03g009640, Sopen03g009680, Sopen03g009750, Sopen03g009760, Sopen03g010040, Sopen03g010210, Sopen03g010430, Sopen03g010440, Sopen03g010490, Sopen03g010620, Sopen03g010670, Sopen03g010690, Sopen03g010700, Sopen03g010770, Sopen03g011050, Sopen03g011150, Sopen03g011170, Sopen03g011350, Sopen03g011380, Sopen03g011410, Sopen03g011450,
Sopen03g011460, Sopen03g011760, Sopen03g011790, Sopen03g011850, Sopen03g011880, Sopen03g011930, Sopen03g011940, Sopen03g011950, Sopen03g012020, Sopen03g012030, Sopen03g012640, Sopen03g012700, Sopen03g012810, Sopen03g012850, Sopen03g012990, Sopen03g013050, Sopen03g013100, Sopen03g013110, Sopen03g013220, Sopen03g013270, Sopen03g013360, Sopen03g013370, Sopen03g013440, Sopen03g013510, Sopen03g013640,
Sopen03g013670, Sopen03g013890, Sopen03g013900, Sopen03g014240, Sopen03g014500, Sopen03g014580, Sopen03g014610, Sopen03g014850, Sopen03g014990, Sopen03g015010, Sopen03g015030, Sopen03g015050, Sopen03g015090, Sopen03g015180, Sopen03g015420, Sopen03g015470, Sopen03g015480, Sopen03g015520, Sopen03g015910, Sopen03g016090, Sopen03g016100, Sopen03g016300, Sopen03g016310, Sopen03g016350, Sopen03g016360,
Sopen03g016370, Sopen03g016420, Sopen03g016470, Sopen03g016560, Sopen03g016680, Sopen03g017000, Sopen03g017200, Sopen03g017320, Sopen03g017540, Sopen03g017630, Sopen03g017650, Sopen03g017670, Sopen03g017700, Sopen03g017790, Sopen03g017910, Sopen03g017920, Sopen03g017990, Sopen03g018080, Sopen03g018090, Sopen03g018160, Sopen03g018240, Sopen03g018630, Sopen03g018890, Sopen03g018940, Sopen03g018960,
Sopen03g019050, Sopen03g019090, Sopen03g019320, Sopen03g019670, Sopen03g019830, Sopen03g019870, Sopen03g019880, Sopen03g019890, Sopen03g019910, Sopen03g019950, Sopen03g020300, Sopen03g020850, Sopen03g020880, Sopen03g020930, Sopen03g020950, Sopen03g021040, Sopen03g021070, Sopen03g021180, Sopen03g021200, Sopen03g021220, Sopen03g021250, Sopen03g021310, Sopen03g021330, Sopen03g021340, Sopen03g021350,
Sopen03g021400, Sopen03g021410, Sopen03g021520, Sopen03g021550, Sopen03g021570, Sopen03g021700, Sopen03g021710, Sopen03g021740, Sopen03g021760, Sopen03g021930, Sopen03g022210, Sopen03g022400, Sopen03g022430, Sopen03g022450, Sopen03g022470, Sopen03g022560, Sopen03g022580, Sopen03g022620, Sopen03g022680, Sopen03g022690, Sopen03g022710, Sopen03g022720, Sopen03g022740, Sopen03g022750, Sopen03g022790,
Sopen03g022840, Sopen03g022880, Sopen03g023040, Sopen03g023090, Sopen03g023100, Sopen03g023170, Sopen03g023190, Sopen03g023210, Sopen03g023240, Sopen03g023360, Sopen03g023390, Sopen03g023480, Sopen03g023500, Sopen03g023530, Sopen03g023660, Sopen03g023670, Sopen03g023680, Sopen03g023720, Sopen03g023760, Sopen03g023950, Sopen03g024010, Sopen03g024060, Sopen03g024070, Sopen03g024090, Sopen03g024120,
Sopen03g024160, Sopen03g024220, Sopen03g024260, Sopen03g024290, Sopen03g024310, Sopen03g024490, Sopen03g024540, Sopen03g024620, Sopen03g024690, Sopen03g024700, Sopen03g024710, Sopen03g024800, Sopen03g024820, Sopen03g024900, Sopen03g024910, Sopen03g024950, Sopen03g025000, Sopen03g025090, Sopen03g025110, Sopen03g025180, Sopen03g025230, Sopen03g025250, Sopen03g025480, Sopen03g025490, Sopen03g025550,
Sopen03g025610, Sopen03g025640, Sopen03g025720, Sopen03g025750, Sopen03g026000, Sopen03g026010, Sopen03g026040, Sopen03g026050, Sopen03g026060, Sopen03g026080, Sopen03g026120, Sopen03g026150, Sopen03g026160, Sopen03g026190, Sopen03g026210, Sopen03g026240, Sopen03g026270, Sopen03g026310, Sopen03g026350, Sopen03g026370, Sopen03g026400, Sopen03g026440, Sopen03g026520, Sopen03g026560, Sopen03g026690,
Sopen03g026730, Sopen03g026790, Sopen03g026970, Sopen03g027110, Sopen03g027140, Sopen03g027240, Sopen03g027310, Sopen03g027410, Sopen03g027470, Sopen03g027480, Sopen03g027550, Sopen03g027610, Sopen03g027650, Sopen03g027670, Sopen03g027710, Sopen03g027720, Sopen03g027760, Sopen03g027770, Sopen03g027790, Sopen03g027840, Sopen03g027850, Sopen03g027970, Sopen03g027980, Sopen03g028000, Sopen03g028080,
Sopen03g028100, Sopen03g028110, Sopen03g028140, Sopen03g028230, Sopen03g028240, Sopen03g028310, Sopen03g028360, Sopen03g028370, Sopen03g028430, Sopen03g028560, Sopen03g028610, Sopen03g028620, Sopen03g028730, Sopen03g028750, Sopen03g028840, Sopen03g028920, Sopen03g028960, Sopen03g028980, Sopen03g029010, Sopen03g029120, Sopen03g029190, Sopen03g029200, Sopen03g029240, Sopen03g029270, Sopen03g029300,
Sopen03g029320, Sopen03g029330, Sopen03g029340, Sopen03g029490, Sopen03g029530, Sopen03g029540, Sopen03g029550, Sopen03g029680, Sopen03g029770, Sopen03g029880, Sopen03g029950, Sopen03g030090, Sopen03g030170, Sopen03g030320, Sopen03g030410, Sopen03g030450, Sopen03g030460, Sopen03g030470, Sopen03g030500, Sopen03g030510, Sopen03g030620, Sopen03g030640, Sopen03g030710, Sopen03g030970, Sopen03g030990,
Sopen03g031060, Sopen03g031140, Sopen03g031230, Sopen03g031280, Sopen03g031340, Sopen03g031350, Sopen03g031370, Sopen03g031480, Sopen03g031540, Sopen03g031690, Sopen03g031750, Sopen03g031810, Sopen03g031820, Sopen03g031830, Sopen03g031900, Sopen03g031920, Sopen03g031940, Sopen03g031950, Sopen03g031980, Sopen03g032020, Sopen03g032040, Sopen03g032050, Sopen03g032060, Sopen03g032100, Sopen03g032110,
Sopen03g032170, Sopen03g032180, Sopen03g032230, Sopen03g032250, Sopen03g032280, Sopen03g032300, Sopen03g032360, Sopen03g032430, Sopen03g032460, Sopen03g032500, Sopen03g032650, Sopen03g032680, Sopen03g032720, Sopen03g032770, Sopen03g032820, Sopen03g032840, Sopen03g032870, Sopen03g032880, Sopen03g032910, Sopen03g032930, Sopen03g032950, Sopen03g032990, Sopen03g033020, Sopen03g033090, Sopen03g033110,
Sopen03g033120, Sopen03g033160, Sopen03g033350, Sopen03g033380, Sopen03g033390, Sopen03g033460, Sopen03g033670, Sopen03g033700, Sopen03g033720, Sopen03g033740, Sopen03g033770, Sopen03g033810, Sopen03g033850, Sopen03g033870, Sopen03g033910, Sopen03g033930, Sopen03g033940, Sopen03g034020, Sopen03g034230, Sopen03g034240, Sopen03g034250, Sopen03g034270, Sopen03g034370, Sopen03g034450, Sopen03g034500,
Sopen03g034580, Sopen03g034650, Sopen03g034730, Sopen03g034750, Sopen03g034800, Sopen03g034860, Sopen03g034890, Sopen03g034950, Sopen03g034960, Sopen03g034980, Sopen03g035080, Sopen03g035110, Sopen03g035220, Sopen03g035250, Sopen03g035370, Sopen03g035460, Sopen03g035550, Sopen03g035630, Sopen03g035660, Sopen03g035780, Sopen03g035810, Sopen03g035830, Sopen03g035840, Sopen03g035930, Sopen03g036000,
Sopen03g036040, Sopen03g036060, Sopen03g036090, Sopen03g036380, Sopen03g036400, Sopen03g036440, Sopen03g036450, Sopen03g036480, Sopen03g036500, Sopen03g036520, Sopen03g036530, Sopen03g036570, Sopen03g036580, Sopen03g036630, Sopen03g036680, Sopen03g036710, Sopen03g036850, Sopen03g036900, Sopen03g036910, Sopen03g036920, Sopen03g036930, Sopen03g037010, Sopen03g037020, Sopen03g037050, Sopen03g037090,
Sopen03g037110, Sopen03g037160, Sopen03g037240, Sopen03g037260, Sopen03g037270, Sopen03g037310, Sopen03g037370, Sopen03g037380, Sopen03g037390, Sopen03g037470, Sopen03g037510, Sopen03g037610, Sopen03g037670, Sopen03g037710, Sopen03g037730, Sopen03g037770, Sopen03g037790, Sopen03g037840, Sopen03g037990, Sopen03g038020, Sopen03g038040, Sopen03g038060, Sopen03g038090, Sopen03g038100, Sopen03g038120,
Sopen03g038290, Sopen03g038350, Sopen03g038360, Sopen03g038420, Sopen03g038430, Sopen03g038470, Sopen03g038530, Sopen03g038560, Sopen03g038590, Sopen03g038630, Sopen03g038690, Sopen03g038710, Sopen03g038830, Sopen03g038870, Sopen03g038990, Sopen03g039010, Sopen03g039030, Sopen03g039080, Sopen03g039100, Sopen03g039290, Sopen03g039300, Sopen03g039380, Sopen03g039410, Sopen03g039540, Sopen03g039560,
Sopen03g039580, Sopen03g039600, Sopen03g039630, Sopen03g039650, Sopen03g039710, Sopen03g039720, Sopen03g039730, Sopen03g039740, Sopen03g039800, Sopen03g039920, Sopen03g039950, Sopen03g040050, Sopen03g040130, Sopen03g040150, Sopen03g040290, Sopen03g040310, Sopen03g040330, Sopen03g040380, Sopen03g040440, Sopen03g040550, Sopen03g040570, Sopen03g040580, Sopen03g040590, Sopen03g040620, Sopen03g040700,
Sopen03g040810, Sopen03g040900, Sopen03g040950, Sopen03g041210, Sopen03g041260, Sopen03g041290, Sopen03g041340, Sopen03g041370, Sopen03g041390, Sopen03g041510, Sopen03g041520, Sopen03g041530, Sopen03g041580, Sopen03g041660, Sopen03g041700, Sopen03g041710, Sopen04g001060, Sopen04g001070, Sopen04g001100, Sopen04g001120, Sopen04g001180, Sopen04g001300, Sopen04g001420, Sopen04g001440, Sopen04g001520,
Sopen04g001590, Sopen04g001880, Sopen04g001890, Sopen04g001910, Sopen04g001930, Sopen04g001960, Sopen04g001980, Sopen04g001990, Sopen04g002000, Sopen04g002040, Sopen04g002110, Sopen04g002220, Sopen04g002250, Sopen04g002260, Sopen04g002330, Sopen04g002460, Sopen04g002500, Sopen04g002510, Sopen04g002550, Sopen04g002600, Sopen04g002730, Sopen04g002770, Sopen04g002780, Sopen04g002840, Sopen04g002970,
Sopen04g003040, Sopen04g003090, Sopen04g003130, Sopen04g003200, Sopen04g003220, Sopen04g003230, Sopen04g003250, Sopen04g003260, Sopen04g003360, Sopen04g003560, Sopen04g003780, Sopen04g003790, Sopen04g003800, Sopen04g003860, Sopen04g003980, Sopen04g004120, Sopen04g004140, Sopen04g004150, Sopen04g004180, Sopen04g004200, Sopen04g004240, Sopen04g004250, Sopen04g004310, Sopen04g004380, Sopen04g004420,
Sopen04g004460, Sopen04g004500, Sopen04g004580, Sopen04g004690, Sopen04g004710, Sopen04g004720, Sopen04g004900, Sopen04g005040, Sopen04g005050, Sopen04g005210, Sopen04g005270, Sopen04g005320, Sopen04g005330, Sopen04g005380, Sopen04g005390, Sopen04g005400, Sopen04g005420, Sopen04g005440, Sopen04g005510, Sopen04g005520, Sopen04g005540, Sopen04g005560, Sopen04g005600, Sopen04g005610, Sopen04g005640,
Sopen04g005660, Sopen04g005680, Sopen04g005770, Sopen04g005780, Sopen04g005890, Sopen04g005950, Sopen04g005970, Sopen04g006000, Sopen04g006010, Sopen04g006030, Sopen04g006050, Sopen04g006160, Sopen04g006170, Sopen04g006310, Sopen04g006330, Sopen04g006360, Sopen04g006390, Sopen04g006590, Sopen04g006620, Sopen04g006690, Sopen04g006750, Sopen04g006790, Sopen04g006800, Sopen04g006830, Sopen04g006850,
Sopen04g006870, Sopen04g006890, Sopen04g007040, Sopen04g007050, Sopen04g007150, Sopen04g007160, Sopen04g007210, Sopen04g007340, Sopen04g007360, Sopen04g007380, Sopen04g007440, Sopen04g007450, Sopen04g007470, Sopen04g007480, Sopen04g007490, Sopen04g007640, Sopen04g007690, Sopen04g007770, Sopen04g007780, Sopen04g007820, Sopen04g007830, Sopen04g007980, Sopen04g008020, Sopen04g008110, Sopen04g008210,
Sopen04g008310, Sopen04g008350, Sopen04g008380, Sopen04g008400, Sopen04g008410, Sopen04g008440, Sopen04g008450, Sopen04g008520, Sopen04g008560, Sopen04g008580, Sopen04g008590, Sopen04g008600, Sopen04g008690, Sopen04g008740, Sopen04g008780, Sopen04g008820, Sopen04g008930, Sopen04g008960, Sopen04g009070, Sopen04g009090, Sopen04g009100, Sopen04g009340, Sopen04g009360, Sopen04g009420, Sopen04g009480,
Sopen04g009490, Sopen04g009620, Sopen04g009780, Sopen04g009920, Sopen04g009970, Sopen04g010040, Sopen04g010100, Sopen04g010150, Sopen04g010380, Sopen04g010490, Sopen04g010540, Sopen04g010730, Sopen04g010940, Sopen04g010960, Sopen04g010990, Sopen04g011160, Sopen04g011180, Sopen04g011390, Sopen04g011610, Sopen04g011920, Sopen04g011930, Sopen04g011950, Sopen04g012080, Sopen04g012150, Sopen04g012160,
Sopen04g012320, Sopen04g012600, Sopen04g012770, Sopen04g013200, Sopen04g013220, Sopen04g013240, Sopen04g013290, Sopen04g013340, Sopen04g013370, Sopen04g013450, Sopen04g013530, Sopen04g013540, Sopen04g013550, Sopen04g013730, Sopen04g013740, Sopen04g013830, Sopen04g013950, Sopen04g014190, Sopen04g014270, Sopen04g014280, Sopen04g014300, Sopen04g014680, Sopen04g014840, Sopen04g014880, Sopen04g014960,
Sopen04g015140, Sopen04g015160, Sopen04g015520, Sopen04g015680, Sopen04g015710, Sopen04g015780, Sopen04g015790, Sopen04g016060, Sopen04g016250, Sopen04g016340, Sopen04g016380, Sopen04g016830, Sopen04g017040, Sopen04g017360, Sopen04g017590, Sopen04g017750, Sopen04g017820, Sopen04g017970, Sopen04g018020, Sopen04g018080, Sopen04g018250, Sopen04g018450, Sopen04g018500, Sopen04g018550, Sopen04g018630,
Sopen04g018710, Sopen04g018820, Sopen04g018850, Sopen04g018910, Sopen04g018950, Sopen04g019010, Sopen04g019240, Sopen04g019260, Sopen04g019370, Sopen04g019390, Sopen04g019500, Sopen04g019560, Sopen04g019830, Sopen04g019980, Sopen04g020090, Sopen04g020250, Sopen04g020440, Sopen04g020750, Sopen04g020850, Sopen04g020890, Sopen04g020920, Sopen04g020940, Sopen04g021020, Sopen04g021050, Sopen04g021090,
Sopen04g021240, Sopen04g021290, Sopen04g021330, Sopen04g021390, Sopen04g021620, Sopen04g021690, Sopen04g021700, Sopen04g021760, Sopen04g022050, Sopen04g022140, Sopen04g022230, Sopen04g022240, Sopen04g022410, Sopen04g022500, Sopen04g022560, Sopen04g022570, Sopen04g022640, Sopen04g022700, Sopen04g022820, Sopen04g022840, Sopen04g022920, Sopen04g023120, Sopen04g023210, Sopen04g023240, Sopen04g023250,
Sopen04g023260, Sopen04g023370, Sopen04g023410, Sopen04g023600, Sopen04g023610, Sopen04g023630, Sopen04g023640, Sopen04g023670, Sopen04g023770, Sopen04g023820, Sopen04g023920, Sopen04g023980, Sopen04g023990, Sopen04g024110, Sopen04g024140, Sopen04g024160, Sopen04g024190, Sopen04g024240, Sopen04g024460, Sopen04g024490, Sopen04g024630, Sopen04g024710, Sopen04g024740, Sopen04g024780, Sopen04g024820,
Sopen04g024840, Sopen04g024870, Sopen04g025040, Sopen04g025110, Sopen04g025150, Sopen04g025180, Sopen04g025190, Sopen04g025380, Sopen04g025430, Sopen04g025490, Sopen04g025530, Sopen04g025580, Sopen04g025720, Sopen04g025740, Sopen04g025750, Sopen04g025790, Sopen04g025870, Sopen04g025880, Sopen04g025930, Sopen04g025940, Sopen04g025970, Sopen04g026020, Sopen04g026030, Sopen04g026140, Sopen04g026160,
Sopen04g026420, Sopen04g026470, Sopen04g026500, Sopen04g026550, Sopen04g026600, Sopen04g026630, Sopen04g026680, Sopen04g026690, Sopen04g026740, Sopen04g026870, Sopen04g026910, Sopen04g026940, Sopen04g026950, Sopen04g026970, Sopen04g026980, Sopen04g027100, Sopen04g027120, Sopen04g027270, Sopen04g027440, Sopen04g027530, Sopen04g027560, Sopen04g027580, Sopen04g027690, Sopen04g027720, Sopen04g027750,
Sopen04g027820, Sopen04g027840, Sopen04g027850, Sopen04g027860, Sopen04g027870, Sopen04g027930, Sopen04g027970, Sopen04g028000, Sopen04g028010, Sopen04g028190, Sopen04g028350, Sopen04g028470, Sopen04g028490, Sopen04g028590, Sopen04g028600, Sopen04g028630, Sopen04g028670, Sopen04g028690, Sopen04g028770, Sopen04g028830, Sopen04g028890, Sopen04g028950, Sopen04g028960, Sopen04g028990, Sopen04g029060,
Sopen04g029130, Sopen04g029150, Sopen04g029250, Sopen04g029340, Sopen04g029430, Sopen04g029470, Sopen04g029480, Sopen04g029540, Sopen04g029590, Sopen04g029640, Sopen04g029670, Sopen04g029710, Sopen04g029740, Sopen04g029810, Sopen04g029930, Sopen04g029980, Sopen04g030120, Sopen04g030130, Sopen04g030170, Sopen04g030190, Sopen04g030260, Sopen04g030270, Sopen04g030330, Sopen04g030560, Sopen04g030710,
Sopen04g030780, Sopen04g030810, Sopen04g030820, Sopen04g030860, Sopen04g030870, Sopen04g030910, Sopen04g030920, Sopen04g030960, Sopen04g030980, Sopen04g031000, Sopen04g031090, Sopen04g031190, Sopen04g031200, Sopen04g031210, Sopen04g031240, Sopen04g031250, Sopen04g031320, Sopen04g031360, Sopen04g031370, Sopen04g031390, Sopen04g031460, Sopen04g031490, Sopen04g031530, Sopen04g031540, Sopen04g031570,
Sopen04g031620, Sopen04g031640, Sopen04g031660, Sopen04g031790, Sopen04g031830, Sopen04g031990, Sopen04g032110, Sopen04g032150, Sopen04g032170, Sopen04g032200, Sopen04g032220, Sopen04g032260, Sopen04g032280, Sopen04g032290, Sopen04g032350, Sopen04g032360, Sopen04g032370, Sopen04g032390, Sopen04g032430, Sopen04g032550, Sopen04g032560, Sopen04g032700, Sopen04g032730, Sopen04g032840, Sopen04g032860,
Sopen04g032890, Sopen04g032950, Sopen04g032960, Sopen04g033000, Sopen04g033050, Sopen04g033110, Sopen04g033150, Sopen04g033170, Sopen04g033300, Sopen04g033360, Sopen04g033380, Sopen04g033440, Sopen04g033560, Sopen04g033610, Sopen04g033630, Sopen04g033740, Sopen04g033760, Sopen04g033770, Sopen04g033800, Sopen04g033820, Sopen04g033900, Sopen04g033910, Sopen04g033920, Sopen04g034000, Sopen04g034060,
Sopen04g034080, Sopen04g034120, Sopen04g034200, Sopen04g034210, Sopen04g034290, Sopen04g034300, Sopen04g034380, Sopen04g034400, Sopen04g034510, Sopen04g034520, Sopen04g034570, Sopen04g034580, Sopen04g034620, Sopen04g034640, Sopen04g034660, Sopen04g034710, Sopen04g034810, Sopen04g034820, Sopen04g034910, Sopen04g034920, Sopen04g034970, Sopen04g035090, Sopen04g035100, Sopen04g035150, Sopen04g035340,
Sopen04g035530, Sopen04g035640, Sopen04g035670, Sopen04g035780, Sopen04g035800, Sopen04g035890, Sopen04g036020, Sopen04g036060, Sopen04g036140, Sopen04g036160, Sopen04g036200, Sopen04g036210, Sopen04g036230, Sopen04g036280, Sopen04g036310, Sopen04g036330, Sopen04g036360, Sopen04g036380, Sopen04g036410, Sopen04g036450, Sopen04g036480, Sopen04g036500, Sopen04g036530, Sopen04g036570, Sopen05g001110,
Sopen05g001120, Sopen05g001130, Sopen05g001150, Sopen05g001210, Sopen05g001300, Sopen05g001320, Sopen05g001340, Sopen05g001510, Sopen05g001520, Sopen05g001530, Sopen05g001590, Sopen05g001650, Sopen05g001720, Sopen05g001740, Sopen05g001770, Sopen05g001790, Sopen05g001850, Sopen05g001880, Sopen05g001970, Sopen05g001990, Sopen05g002050, Sopen05g002060, Sopen05g002120, Sopen05g002190, Sopen05g002200,
Sopen05g002220, Sopen05g002240, Sopen05g002290, Sopen05g002330, Sopen05g002460, Sopen05g002490, Sopen05g002500, Sopen05g002510, Sopen05g002550, Sopen05g002560, Sopen05g002580, Sopen05g002920, Sopen05g002940, Sopen05g002960, Sopen05g002970, Sopen05g003010, Sopen05g003020, Sopen05g003050, Sopen05g003070, Sopen05g003110, Sopen05g003140, Sopen05g003250, Sopen05g003320, Sopen05g003360, Sopen05g003550,
Sopen05g003730, Sopen05g003900, Sopen05g003950, Sopen05g003980, Sopen05g004020, Sopen05g004040, Sopen05g004070, Sopen05g004100, Sopen05g004210, Sopen05g004230, Sopen05g004350, Sopen05g004380, Sopen05g004420, Sopen05g004430, Sopen05g004450, Sopen05g004550, Sopen05g004560, Sopen05g004570, Sopen05g004590, Sopen05g004690, Sopen05g004700, Sopen05g004760, Sopen05g004780, Sopen05g004800, Sopen05g004810,
Sopen05g004910, Sopen05g004930, Sopen05g004950, Sopen05g004990, Sopen05g005090, Sopen05g005150, Sopen05g005170, Sopen05g005200, Sopen05g005250, Sopen05g005300, Sopen05g005400, Sopen05g005480, Sopen05g005580, Sopen05g005630, Sopen05g005680, Sopen05g005760, Sopen05g005820, Sopen05g005850, Sopen05g005900, Sopen05g005990, Sopen05g006000, Sopen05g006060, Sopen05g006110, Sopen05g006120, Sopen05g006130,
Sopen05g006310, Sopen05g006350, Sopen05g006400, Sopen05g006420, Sopen05g006440, Sopen05g006450, Sopen05g006490, Sopen05g006650, Sopen05g006670, Sopen05g006700, Sopen05g006750, Sopen05g006770, Sopen05g006780, Sopen05g006850, Sopen05g006890, Sopen05g006920, Sopen05g006940, Sopen05g007040, Sopen05g007150, Sopen05g007160, Sopen05g007350, Sopen05g007370, Sopen05g007390, Sopen05g007420, Sopen05g007440,
Sopen05g007480, Sopen05g007500, Sopen05g007510, Sopen05g007550, Sopen05g007560, Sopen05g007700, Sopen05g007790, Sopen05g007910, Sopen05g007950, Sopen05g008130, Sopen05g008180, Sopen05g008210, Sopen05g008250, Sopen05g008420, Sopen05g008460, Sopen05g008550, Sopen05g008580, Sopen05g008600, Sopen05g008620, Sopen05g008640, Sopen05g008670, Sopen05g008690, Sopen05g008700, Sopen05g008820, Sopen05g008930,
Sopen05g008950, Sopen05g009000, Sopen05g009030, Sopen05g009070, Sopen05g009150, Sopen05g009180, Sopen05g009210, Sopen05g009240, Sopen05g009260, Sopen05g009270, Sopen05g009470, Sopen05g009570, Sopen05g009650, Sopen05g009720, Sopen05g009740, Sopen05g009770, Sopen05g009780, Sopen05g009810, Sopen05g009850, Sopen05g009950, Sopen05g010040, Sopen05g010290, Sopen05g010340, Sopen05g010350, Sopen05g010470,
Sopen05g010480, Sopen05g010490, Sopen05g010500, Sopen05g010760, Sopen05g010770, Sopen05g010900, Sopen05g010950, Sopen05g011050, Sopen05g011060, Sopen05g011150, Sopen05g011190, Sopen05g011210, Sopen05g011300, Sopen05g011340, Sopen05g011410, Sopen05g011490, Sopen05g011500, Sopen05g011610, Sopen05g011650, Sopen05g012040, Sopen05g012100, Sopen05g012110, Sopen05g012150, Sopen05g012250, Sopen05g012390,
Sopen05g012770, Sopen05g012850, Sopen05g012860, Sopen05g012920, Sopen05g013030, Sopen05g013230, Sopen05g013440, Sopen05g013570, Sopen05g013600, Sopen05g013760, Sopen05g013790, Sopen05g013910, Sopen05g013920, Sopen05g013930, Sopen05g013970, Sopen05g014050, Sopen05g014310, Sopen05g014330, Sopen05g014490, Sopen05g014510, Sopen05g014610, Sopen05g014800, Sopen05g014810, Sopen05g014820, Sopen05g014910,
Sopen05g015070, Sopen05g015190, Sopen05g015230, Sopen05g015250, Sopen05g015450, Sopen05g015490, Sopen05g015500, Sopen05g015640, Sopen05g015830, Sopen05g016060, Sopen05g016180, Sopen05g016280, Sopen05g016290, Sopen05g016560, Sopen05g016750, Sopen05g016880, Sopen05g017000, Sopen05g017300, Sopen05g017430, Sopen05g017440, Sopen05g017880, Sopen05g018280, Sopen05g018380, Sopen05g018390, Sopen05g018400,
Sopen05g018470, Sopen05g018520, Sopen05g018840, Sopen05g018880, Sopen05g019010, Sopen05g019220, Sopen05g019310, Sopen05g019390, Sopen05g019980, Sopen05g020060, Sopen05g020340, Sopen05g020390, Sopen05g020470, Sopen05g020850, Sopen05g021360, Sopen05g021400, Sopen05g022190, Sopen05g022340, Sopen05g022420, Sopen05g022480, Sopen05g022600, Sopen05g022620, Sopen05g022630, Sopen05g022670, Sopen05g022730,
Sopen05g022800, Sopen05g022830, Sopen05g023010, Sopen05g023070, Sopen05g023280, Sopen05g023340, Sopen05g024050, Sopen05g024260, Sopen05g024360, Sopen05g024400, Sopen05g024410, Sopen05g024440, Sopen05g024650, Sopen05g024930, Sopen05g024980, Sopen05g025120, Sopen05g025150, Sopen05g025410, Sopen05g025420, Sopen05g025590, Sopen05g025610, Sopen05g025910, Sopen05g026110, Sopen05g026170, Sopen05g026230,
Sopen05g026250, Sopen05g026720, Sopen05g026990, Sopen05g027310, Sopen05g027330, Sopen05g027350, Sopen05g027400, Sopen05g027530, Sopen05g027550, Sopen05g027640, Sopen05g027780, Sopen05g027790, Sopen05g027960, Sopen05g027970, Sopen05g028000, Sopen05g028090, Sopen05g028130, Sopen05g028160, Sopen05g028200, Sopen05g028210, Sopen05g028260, Sopen05g028340, Sopen05g028470, Sopen05g028480, Sopen05g028600,
Sopen05g028650, Sopen05g028700, Sopen05g028730, Sopen05g028790, Sopen05g028870, Sopen05g028990, Sopen05g029170, Sopen05g029230, Sopen05g029240, Sopen05g029430, Sopen05g029510, Sopen05g029520, Sopen05g029550, Sopen05g029560, Sopen05g029580, Sopen05g029620, Sopen05g029630, Sopen05g029640, Sopen05g029670, Sopen05g029740, Sopen05g029810, Sopen05g029920, Sopen05g029940, Sopen05g029960, Sopen05g029970,
Sopen05g029980, Sopen05g030010, Sopen05g030070, Sopen05g030100, Sopen05g030140, Sopen05g030180, Sopen05g030330, Sopen05g030390, Sopen05g030560, Sopen05g030580, Sopen05g030820, Sopen05g030900, Sopen05g030920, Sopen05g030930, Sopen05g030980, Sopen05g030990, Sopen05g031010, Sopen05g031110, Sopen05g031130, Sopen05g031240, Sopen05g031280, Sopen05g031300, Sopen05g031340, Sopen05g031360, Sopen05g031420,
Sopen05g031470, Sopen05g031480, Sopen05g031490, Sopen05g031500, Sopen05g031510, Sopen05g031560, Sopen05g031580, Sopen05g031600, Sopen05g031620, Sopen05g031700, Sopen05g031740, Sopen05g031760, Sopen05g031840, Sopen05g031860, Sopen05g031870, Sopen05g031960, Sopen05g032050, Sopen05g032120, Sopen05g032170, Sopen05g032210, Sopen05g032230, Sopen05g032260, Sopen05g032360, Sopen05g032380, Sopen05g032430,
Sopen05g032450, Sopen05g032490, Sopen05g032550, Sopen05g032560, Sopen05g032580, Sopen05g032600, Sopen05g032630, Sopen05g032660, Sopen05g032750, Sopen05g032820, Sopen05g032950, Sopen05g032960, Sopen05g033010, Sopen05g033110, Sopen05g033130, Sopen05g033150, Sopen05g033200, Sopen05g033290, Sopen05g033300, Sopen05g033340, Sopen05g033350, Sopen05g033380, Sopen05g033410, Sopen05g033470, Sopen05g033480,
Sopen05g033560, Sopen05g033650, Sopen05g033750, Sopen05g033770, Sopen05g033790, Sopen05g033800, Sopen05g033810, Sopen05g033900, Sopen05g033920, Sopen05g033950, Sopen05g034120, Sopen05g034170, Sopen05g034210, Sopen05g034220, Sopen05g034240, Sopen05g034310, Sopen05g034330, Sopen05g034350, Sopen05g034410, Sopen05g034420, Sopen05g034440, Sopen05g034500, Sopen05g034790, Sopen05g034820, Sopen05g034880,
Sopen05g034900, Sopen05g034990, Sopen06g001010, Sopen06g001090, Sopen06g001140, Sopen06g001200, Sopen06g001220, Sopen06g001240, Sopen06g001250, Sopen06g001280, Sopen06g001290, Sopen06g001380, Sopen06g001410, Sopen06g001510, Sopen06g001530, Sopen06g001580, Sopen06g001630, Sopen06g001650, Sopen06g001660, Sopen06g001730, Sopen06g001760, Sopen06g001800, Sopen06g001820, Sopen06g001960, Sopen06g002030,
Sopen06g002100, Sopen06g002110, Sopen06g002140, Sopen06g002150, Sopen06g002170, Sopen06g002180, Sopen06g002190, Sopen06g002330, Sopen06g002380, Sopen06g002490, Sopen06g002590, Sopen06g002630, Sopen06g002690, Sopen06g002700, Sopen06g002740, Sopen06g002760, Sopen06g002880, Sopen06g002900, Sopen06g002910, Sopen06g003000, Sopen06g003030, Sopen06g003060, Sopen06g003090, Sopen06g003180, Sopen06g003190
